S-methyl-5-thio-α-D-ribose 1-phosphate degradation I

Organism: Zea mays CML322
Source: MaizeGDB_E2P2_CML322 E2P2 pathway table (computationally predicted pathway/genome database)

Reaction steps:
1. S-methyl-5-thio-α-D-ribose 1-phosphate => 5-(methylsulfanyl)-ribulose 1-phosphate (EC 5.3.1.23; 5.3.1.23-RXN)
   enzyme: S-methyl-5-thioribose-1-phosphate isomerase, encoded by Zm00025ab175270
2. 5-(methylsulfanyl)-ribulose 1-phosphate => 5-(methylsulfanyl)-2,3-dioxopentyl 1-phosphate + H2O (EC 4.2.1.109; R145-RXN)
   enzyme: methylthioribulose 1-phosphate dehydratase, encoded by Zm00025ab130770, Zm00025ab175880
3. 5-(methylsulfanyl)-2,3-dioxopentyl 1-phosphate => H+ + 2-hydroxy-5-(methylsulfanyl)-3-oxopent-1-enyl 1-phosphate (EC 5.3.2.5; R82-RXN)
   no enzyme is linked to this step in the database
4. 2-hydroxy-5-(methylsulfanyl)-3-oxopent-1-enyl 1-phosphate + H2O => 1,2-dihydroxy-5-(methylsulfanyl)pent-1-en-3-one + phosphate (EC 3.1.3.87; R83-RXN)
   no enzyme is linked to this step in the database
5. 1,2-dihydroxy-5-(methylsulfanyl)pent-1-en-3-one + dioxygen => H+ + 4-(methylsulfanyl)-2-oxobutanoate + formate (EC 1.13.11.54; R147-RXN)
   enzyme: acireductone dioxygenase (Fe(2+)-requiring), encoded by Zm00025ab005350, Zm00025ab039210, Zm00025ab049720, Zm00025ab105140, Zm00025ab137080, Zm00025ab244310, Zm00025ab354730, Zm00025ab354750, Zm00025ab437400, Zm00025ab458720
6. 2-oxoglutaramate + L-methionine <=> L-glutamine + 4-(methylsulfanyl)-2-oxobutanoate (EC 2.6.1; RXN-15650)
   no enzyme is linked to this step in the database
7. 2-oxoglutaramate + H2O => 2-oxoglutarate + ammonium (EC 3.5.1.3, 3.5.1.111; RXN-13072)
   enzyme: omega-amidase, encoded by Zm00025ab417810

Genes (14): Zm00025ab175270, Zm00025ab130770, Zm00025ab175880, Zm00025ab005350, Zm00025ab039210, Zm00025ab049720, Zm00025ab105140, Zm00025ab137080, Zm00025ab244310, Zm00025ab354730, Zm00025ab354750, Zm00025ab437400, Zm00025ab458720, Zm00025ab417810

Identifier: PWY-4361
Pathway class: S-methyl-5-thio-α-D-ribose 1-phosphate Degradation
Part of: L-methionine salvage cycle II (plants)
Linked pathways: S-methyl-5-thio-α-D-ribose 1-phosphate -> S-methyl-5'-thioadenosine degradation II; L-methionine -> S-adenosyl-L-methionine biosynthesis

Summary (from the reference record of this pathway):
General Background Polyamines, organic molecules with multiple amino groups, are critical for proper regulation of the cell cycle, and are synthesized in large amounts in rapidly growing cells. During polyamine synthesis L-methionine is consumed through the utilization of S-adenosyl-L-methionine (SAM), in a reaction that releases S-methyl-5'-thioadenosine (MTA) (see the pathway spermidine biosynthesis I for an example). MTA is a strong inhibitor of polyamine biosynthesis and transmethylation reactions, and its concentration is tightly regulated. This control is achieved through the methionine salvage I (bacteria and plants) pathway, where MTA is recycled through a series of reactions that convert its 5-methylthio-D-ribose moiety to L-methionine. About This Pathway The methionine salvage pathway is found in a wide variety of organisms, including bacteria, protozoa, plants and mammals. It has been partially characterized for a number of organisms, including rat [PMID 7852397, 7068632, 7007366], plants, yeast [PMID 3906034], bacteria and protozal parasites [PMID 8585735, 11443076]. The best characterized pathway is from the Gram-negative bacterium Klebsiella pneumoniae [PMID 8694776, 11371200, 9880484, 7852397, 8227039]. However, the initial steps of the methionine salvage pathway, between S-methyl-5'-thioadenosine (MTA) and 5-methylthioribulose-1-phosphate (MTRP), are different between microorganisms (such as the bacteria Klebsiella pneumoniae [PMID 8694776] and Bacillus subtilis [PMID 12022921]), protozoa (such as Giardia intestinalis and Plasmodium falciparum [PMID 2854458]) and mammalian cells. This pathway shows the methionine salvage pathway utilized by most bacteria. In all cases, MTRP is subsequently recycled to L-methionine by the same route. This metabolic differences in the first step of the pathway are being exploited for developing new drugs targeted against pathogenic microorganisms that utilize the MTA nucleosidase-MTR kinase pathway [PMID 2854458, 2153115, 1929327]. MTRP is coverted to 5-(methylthio)-2,3-dioxopentyl phosphate by the extraction of a water molecule, and the later is converted to 1,2-dihydroxy-5-(methylthio)pent-1-en-3-one by the enzyme 2,3-diketo-5-methylthiopentyl-1-phosphate enolase, which at least in some strains, such as Bacillus subtilis, is a member of the RubisCO protein family [PMID 17352497]. 1,2-dihydroxy-5-(methylthio)pent-1-en-3-one can be oxidized to 2-oxo-4-methylthiobutanoate (KMTB) non-enzymatically in the presence of air [PMID 7852397]. However, in the cell this reaction is catalyzed by the enzyme acireductone dioxygenase [Ni(II)-requiring] [PMID 11371200, 9880484]. It is yet unknown whether the non-enzymatic reaction occurs in vivo [PMID 7852397]. 1,2-dihydroxy-5-(methylthio)pent-1-en-3-one can also be oxidized to formate and 3-S-methylmercaptopropionate, which is a shunt of the methionine salvage pathway (see methylthiopropionate biosynthesis) [PMID 11371200, 9880484, 7852397]. Interestingly, the two reactions are catalyzed by enzymes that share a common polypeptide sequence and differ only in the metal ion present. The Fe-ARD enzyme catalyzes the conversion to 2-oxo-4-methylthiobutanoate, while the Ni-ARD enzyme produces 3-S-methylmercaptopropionate [PMID 12022880]. The purpose of this off-pathway reaction is yet unknown; it may, however, provide a mechanism for regulating L-methionine levels in vivo [PMID 11371200]. This Pathway in Plants: In plants, this methionine recycling pathway is known as the MTA or Yang Cycle. While studying the production of ethylene in apple fruit tissue, Baur and Yang noted that, although methionine was in quantities sufficient for the production of ethylene only for a few hours, ethylene was being produced for months. Since no volatile sulfur was detected, it was postulated that it was recycled to replenish the methionine pool. It was later shown that the methylthio group of MTA was recycled to methionine via 5'-methylthioribose (MTR) and 5'-methylthioribose-1-phosphate (MTR-1-P). It was initially thought that this methylthio group was transferred to a four carbon acceptor molecule such as homoserine to regenerate methionine. Later studies however showed that in plants, like in yeast cells, rat liver and bacterial extracts, the ribose moiety of MTA was also incorporated into the 2-aminobutyrate moiety of methionine. In animals, MTA is also recycled to methionine but not through the production of MTR. Instead, MTA is phosphorolytically cleaved by MTA phosphorylase (EC 2.4.2.28) to yield MTR-1-P. Although the participation of α-keto-γ-methylthiobutyric acid (KMB) as an intermediate in the Yang Cycle has been demonstrated in avocado extracts, little is known of the exact nature of the intermediates involved in the rest of the cycle. Key Notes on the plant Enzymes: Few enzymes have been characterized in plants for this pathway, and even fewer have been characterized with nucleic and/or protein sequences. The section of the pathway from SAM to MTR is fairly well characterized with enzymes purified from several species: methionine-adenosyltransferases (SAM), ACC synthases, MTA nucleosidases and MTR kinases. The latter part of the pathway, leading to the formation of KMB, has proven elusive. The conversion of KMB to methionine appears to occur rapidly as KMB does not seem to accumulate in plants. Recently, an enzyme from rice catalyzing the Fe2+-acireductone dioxygenase step (EC 1.13.11.54) has been isolated. This enzyme appears to have a preference for Fe2+ rather than Ni2+ suggesting the enzyme might be involved mostly in the methionine salvage I (bacteria and plants) rather than the shunt pathway producing the cytotoxic compound 3-S-methylthiopropionate (methylthiopropionate biosynthesis) [PMID 16297065]. Review: [PMID 19946895]
